93221.13 (emmamglass/ProbioticsAndWomensHealth): Steroid biosynthesis
Organism: Pandoraea pulmonicola
4 reactions and 3 genes.
The model file names no subsystems; reactions are grouped by the subsystem or pathway that their identifiers have in BiGG, VMH, KEGG or MetaCyc, so a group may be only a fragment of its pathway.
Gene identifiers with a prefix, such as hch:HCH_01597, appear to be sequence matches in KEGG and can belong to other species.

1. 5alpha-cholest-7-en-3beta-ol, NAD(P)H:oxygen 5-oxidoreductase, EC 1.14.21.6
   Episterol + NADP <=> 5-Dehydroepisterol + NADPH + H+  (cytosol)
   Genes: hch:HCH_01597 or palg:HFP57_12470 or hhy:Halhy_6584

2. R07491, EC 1.14.21.6, 1.3.3.-
   Episterol <=> 2 H+ + 5-Dehydroepisterol  (cytosol)
   Genes: hch:HCH_01597 or palg:HFP57_12470 or hhy:Halhy_6584

3. rxn07317, EC 1.14.21.6
   delta7-Avenasterol <=> 5-Dehydroavenasterol + 2 H+  (cytosol)
   Genes: hch:HCH_01597 or palg:HFP57_12470 or hhy:Halhy_6584

4. Delta7-Sterol-C5(6)-Desaturase, EC 1.14.21.6
   Lathosterol + NADPH + O2 + H+ => Provitamin D3 + 2 H2O + NADP  (cytosol)
   Genes: hch:HCH_01597 or palg:HFP57_12470 or hhy:Halhy_6584

Genes: hch:HCH_01597, palg:HFP57_12470, hhy:Halhy_6584